Protoporphyrin-IX biosynthesis in Iodidimonas gelatinilytica

Class: Porphyrin-containing compound metabolism. Proteins placed by automatic annotation (unreviewed entries).

Sub-pathway: 5-aminolevulinate from glycine
Step 1 of 1: 5-aminolevulinate synthase (EC 2.3.1.37). Genes: hemA (JCM17845_13150, A0A5A7MXK6)
  succinyl-CoA + glycine + H(+) = 5-aminolevulinate + CO2 + CoA [RHEA:12921]

Sub-pathway: coproporphyrinogen-III from 5-aminolevulinate
Step 1 of 4: porphobilinogen synthase (EC 4.2.1.24). Genes: JCM17845_26670 (A0A5A7MVD8)
  2 5-aminolevulinate = porphobilinogen + 2 H2O + H(+) [RHEA:24064]
Step 2 of 4: hydroxymethylbilane synthase (EC 2.5.1.61). Genes: hemC (JCM17845_21460, A0A5A7MZU5)
  4 porphobilinogen + H2O = hydroxymethylbilane + 4 NH4(+) [RHEA:13185]
Step 4 of 4: uroporphyrinogen decarboxylase (EC 4.1.1.37). Genes: hemE (JCM17845_22200, A0A5A7N0P6)
  uroporphyrinogen III + 4 H(+) = coproporphyrinogen III + 4 CO2 [RHEA:19865]

Sub-pathway: protoporphyrinogen-IX from coproporphyrinogen-III (O2 route)
Step 1 of 1: coproporphyrinogen oxidase (EC 1.3.3.3). Genes: hemF (JCM17845_18850, A0A5A7MZ36)
  coproporphyrinogen III + O2 + 2 H(+) = protoporphyrinogen IX + 2 CO2 + 2 H2O [RHEA:18257]

Sub-pathway: protoporphyrin-IX from protoporphyrinogen-IX
Step 1 of 1. Genes: JCM17845_22190 (A0A5A7MND9)
  protoporphyrinogen IX + 3 A = protoporphyrin IX + 3 AH2 [RHEA:62000]
